Solute transport > carrier-mediated transport > APC superfamily > NCS-2 family > solute transporter (NAT)
Tripterygium wilfordii, MapMan bin assignment (PLAZA 5.0)

Identifier: 24.2.3.3.2
Parent bin: Solute transport > carrier-mediated transport > APC superfamily > NCS-2 family

Genes assigned to this bin (14):
- TWI79G0349
- TWI38G2063
- TWI31G0620
- TWI12G1340
- TWI18G1461
- TWI77G0096
- TWI59G1041
- TWI15G0698
- TWI36G1685
- TWI60G0521
- TWI38G1384
- TWI59G0784
- TWI18G0482
- TWI14G0812
